Glyoxylate cycle in Microbacterium aurum

Class: Carbohydrate metabolism. Proteins placed by automatic annotation (unreviewed entries).

Sub-pathway: (S)-malate from isocitrate
Step 2 of 2: malate synthase (EC 2.3.3.9). Genes: BOH66_04455 (A0A1P8U654)
  glyoxylate + acetyl-CoA + H2O = (S)-malate + CoA + H(+) [RHEA:18181]
